Lipoprotein biosynthesis (N-acyl transfer) in Parasphingopyxis lamellibrachiae

Class: Protein modification. Proteins placed by automatic annotation (unreviewed entries).

Member: apolipoprotein N-acyltransferase (EC 2.3.1.269). Genes: lnt (DFR46_2574, A0A3D9FIB7)
  N-terminal S-1,2-diacyl-sn-glyceryl-L-cysteinyl-[lipoprotein] + a glycerophospholipid = N-acyl-S-1,2-diacyl-sn-glyceryl-L-cysteinyl-[lipoprotein] + a 2-acyl-sn-glycero-3-phospholipid + H(+) [RHEA:48228]
